# Th17 cell differentiation - Equus asinus (ass)
KEGG pathway eai04659
Organism: Equus asinus (ass) (Eukaryotes > Animals > Mammals > Perissodactyla)
Derived from the reference map by orthology, which does not show that the pathway is active here.
Class: Organismal Systems > Immune system

Interleukin (IL)-17-producing helper T (Th17) cells serve as a subset of CD4+ T cells involved in epithelial cell- and neutrophil mediated immune responses against extracellular microbes and in the pathogenesis of autoimmune diseases. In vivo, Th17 differentiation requires antigen presentation and co-stimulation, and activation of antigen presenting-cells (APCs) to produce TGF-beta, IL-6, IL-1, IL-23 and IL-21. This initial activation results in the activation and up-regulation of STAT3, ROR(gamma)t and other transcriptional factors in CD4+ T cells, which bind to the promoter regions of the IL-17, IL-21 and IL-22 genes and induce IL-17, IL-21 and IL-22. In contrast, the differentiation of Th17 cells and their IL-17 expression are negatively regulated by IL-2, Th2 cytokine IL-4, IL-27 and Th1 cytokine IFN-gamma through STAT5, STAT6 and STAT1 activation, respectively. Retinoid acid and the combination of IL-2 and TGF-beta upregulate Foxp3, which also downregulates cytokines like IL-17 and IL-21. The inhibition of Th17 differentiation may serve as a protective strategy to 'fine-tune' the expression IL-17 so it does not cause excessive inflammation. Thus, balanced differentiation of Th cells is crucial for immunity and host protection.

Interactions and regulation (reference wiring, genes placed by orthology)
- LOC106838557/LOC123286234/LOC123286693 activates IL1R1/IL1RAP.
- IL1R1/IL1RAP indirectly activates MAPK14 group (MAPK14, MAPK13, MAPK12, MAPK11) and MTOR.
- MTOR indirectly induces expression of IRF4/106833762 [IRF4], RORC and RORA.
- MAPK14 group indirectly induces expression of IRF4/106833762 [IRF4], RORC and RORA.
- TGFB1 activates TGFBR1/TGFBR2.
- TGFBR1/TGFBR2 activates SMAD2/SMAD3/SMAD4.
- SMAD2/SMAD3/SMAD4 induces expression of RORC, RORA and IL23R/IL12RB1.
- IL21 activates the complex of JAK1/JAK3 + IL21R/IL2RG.
- IL6 activates the complex of JAK1/JAK2 + IL6R/IL6ST.
- IL23A activates the complex of JAK2 + TYK2 + IL23R/IL12RB1.
- IL21R/IL2RG activates STAT3.
- STAT3 induces expression of RORC, RORA, HIF1A, IL23R/IL12RB1, IL17A, IL17F, IL21 and IL22.
- IL6R/IL6ST activates STAT3.
- IL23R/IL12RB1 activates STAT3.
- CD4 binds LCK.
- LCK activates ZAP70.
- ZAP70 activates LAT.
- LAT activates PLCG1.
- LAT indirectly activates MAPK3/MAPK1, MAPK14 group and MAPK8/MAPK10/MAPK9.
- PLCG1 activates D-myo-Inositol 1,4,5-trisphosphate and Diacylglycerol.
- Diacylglycerol activates PRKCQ.
- MAPK14 group activates JUN by phosphorylation.
- MAPK3/MAPK1 activates FOS by phosphorylation.
- MAPK8/MAPK10/MAPK9 activates JUN by phosphorylation.
- Calcium cation activates PPP3CA group (PPP3CA, PPP3CB, PPP3CC, PPP3R1, PPP3R2).
- PPP3CA group activates NFATC2/NFATC1/NFATC3 by dephosphorylation.
- NFATC2/NFATC1/NFATC3 induces expression of IL17A, IL17F, IL21 and IL22.
- The complex of HSP90AB1/HSP90AA1 + AHR/106826243 [AHR] indirectly activates IL17A, IL17F, IL21 and IL22.
- The complex of RORC + RORA induces expression of IL17A, IL17F, IL21 and IL22.
- The complex of 106833872 [TRBV]/106842561 [TRBV] + CD3E + CD3G + CD3D + CD247 binds ZAP70.
- CHUK/IKBKB/IKBKG phosphorylates NFKBIB/NFKBIA/NFKBIE.
- IL4 activates the complex of JAK1/JAK3 + IL4R/IL2RG.
- IL4R/IL2RG activates STAT6.
- STAT6 induces expression of GATA3.
- GATA3 represses expression of RORC.
- IL27/EBI3 activates the complex of IL27RA + JAK1/JAK2 + TYK2.
- IFNG activates the complex of JAK1/JAK2 + IFNGR1/IFNGR2.
- IL27RA activates STAT1.
- STAT1 induces expression of TBX21.
- IFNGR1/IFNGR2 activates STAT1.
- TBX21 inhibits RUNX1.
- RUNX1 induces expression of RORC.
- SMAD2/SMAD3/SMAD4 induces expression of FOXP3.
- IL2 activates the complex of JAK1/JAK3 + IL2RA/IL2RB/IL2RG.
- Retinoate indirectly activates the complex of RARA + RXRA/RXRB/RXRG.
- The complex of RARA + RXRA/RXRB/RXRG induces expression of FOXP3.
- IL2RA/IL2RB/IL2RG activates STAT5B/106826425 [STAT5A].
- STAT5B/106826425 [STAT5A] induces expression of FOXP3.
- FOXP3 binds RUNX1.
- FOXP3 inhibits RORC.
- RORC induces expression of IL17A, IL17F, IL21 and IL22.

Genes
- PLCG1 (106834358): 1-phosphatidylinositol 4,5-bisphosphate phosphodiesterase gamma-1 isoform X1 [K01116; EC 3.1.4.11]
- NFKB1 (106825951): nuclear factor NF-kappa-B p105 subunit isoform X1 [K02580]
- NFKBIB (106836078): NF-kappa-B inhibitor beta [K02581]
- HSP90AB1 (106828754): heat shock protein HSP 90-beta [K04079]
- HSP90AA1 (106839639): heat shock protein HSP 90-alpha [K04079]
- PPP3CA (106834431): LOW QUALITY PROTEIN: serine/threonine-protein phosphatase 2B catalytic subunit alpha isoform [K04348; EC 3.1.3.16]
- PPP3CB (106842388): serine/threonine-protein phosphatase 2B catalytic subunit beta isoform isoform X3 [K04348; EC 3.1.3.16]
- PPP3CC (106847712): serine/threonine-protein phosphatase 2B catalytic subunit gamma isoform isoform X4 [K04348; EC 3.1.3.16]
- MAPK3 (106845632): mitogen-activated protein kinase 3 [K04371; EC 2.7.11.24]
- MAPK1 (106848262): mitogen-activated protein kinase 1 [K04371; EC 2.7.11.24]
- FOS (106827712): proto-oncogene c-Fos [K04379]
- IL1R1 (106839400): interleukin-1 receptor type 1 isoform X2 [K04386]
- TGFBR2 (106830994): TGF-beta receptor type-2 isoform X1 [K04388; EC 2.7.11.30]
- MAPK8 (106831384): mitogen-activated protein kinase 8 isoform X1 [K04440; EC 2.7.11.24]
- MAPK10 (106839421): mitogen-activated protein kinase 10 isoform X2 [K04440; EC 2.7.11.24]
- MAPK9 (106843729): mitogen-activated protein kinase 9 isoform X1 [K04440; EC 2.7.11.24]
- MAPK14 (106824547): mitogen-activated protein kinase 14 isoform X1 [K04441; EC 2.7.11.24]
- MAPK13 (106824582): mitogen-activated protein kinase 13 isoform X1 [K04441; EC 2.7.11.24]
- MAPK12 (106846005): mitogen-activated protein kinase 12 isoform X1 [K04441; EC 2.7.11.24]
- MAPK11 (106846006): mitogen-activated protein kinase 11 isoform X1 [K04441; EC 2.7.11.24]
- NFATC1 (106834926): nuclear factor of activated T-cells, cytoplasmic 1 isoform X1 [K04446]
- JAK2 (106843620): tyrosine-protein kinase JAK2 isoform X1 [K04447; EC 2.7.10.2]
- JUN (106833477): LOW QUALITY PROTEIN: transcription factor AP-1 [K04448]
- CHUK (106846705): inhibitor of nuclear factor kappa-B kinase subunit alpha isoform X1 [K04467; EC 2.7.11.10]
- SMAD2 (106831216): mothers against decapentaplegic homolog 2 isoform X1 [K04500]
- SMAD4 (106834799): mothers against decapentaplegic homolog 4 [K04501]
- LOC106838557 (106838557): interleukin 1 beta [K04519]
- LOC123286234 (123286234): interleukin 1 beta [K04519]
- LOC123286693 (123286693): interleukin 1 beta [K04519]
- TGFBR1 (106842924): TGF-beta receptor type-1 isoform X1 [K04674; EC 2.7.11.30]
- IFNG (106843591): interferon gamma [K04687]
- STAT3 (106826327): signal transducer and activator of transcription 3 isoform X1 [K04692]
- IL1RAP (106832560): interleukin-1 receptor accessory protein [K04723]
- NFKBIA (106838803): NF-kappa-B inhibitor alpha [K04734]
- RELA (106833569): transcription factor p65 isoform X1 [K04735]
- IL6R (106828529): interleukin-6 receptor subunit alpha isoform X1 [K05055]
- IL6ST (106843367): interleukin-6 receptor subunit beta isoform X2 [K05060]
- IL12RB1 (106825010): LOW QUALITY PROTEIN: interleukin-12 receptor subunit beta-1 [K05063]
- IL23R (106825072): interleukin 23 receptor [K05065]
- IL2RA (106833795): interleukin-2 receptor subunit alpha isoform X1 [K05068]
- IL2RB (106837581): interleukin-2 receptor subunit beta [K05069]
- IL2RG (106828880): cytokine receptor common subunit gamma [K05070]
- IL4R (106829083): interleukin-4 receptor subunit alpha isoform X1 [K05071]
- IL21R (106829084): interleukin-21 receptor isoform X1 [K05075]
- IFNGR1 (106837196): interferon gamma receptor 1 [K05132]
- IFNGR2 (106832838): interferon gamma receptor 2 [K05133]
- IL6 (106824372): interleukin-6 [K05405]
- IL23A (106832958): interleukin 23 subunit alpha [K05426]
- IL2 (106834088): interleukin-2 [K05429]
- IL4 (106841015): interleukin-4 isoform X2 [K05430]
- IL21 (106834089): interleukin 21 [K05434]
- IL22 (106843590): interleukin 22 [K05445]
- IL17A (106827018): interleukin-17A [K05489]
- IL17F (106827020): interleukin-17F [K05494]
- LCK (106829050): tyrosine-protein kinase Lck isoform X1 [K05856; EC 2.7.10.2]
- NFKBIE (106828700): NF-kappa-B inhibitor epsilon [K05872]
- PPP3R1 (106828340): calcineurin subunit B type 1 isoform X1 [K06268]
- PPP3R2 (106831788): calcineurin subunit B type 2 [K06268]
- CD3D (106840277): T-cell surface glycoprotein CD3 delta chain [K06450]
- CD3E (106840276): T-cell surface glycoprotein CD3 epsilon chain isoform X1 [K06451]
- CD3G (106840278): T-cell surface glycoprotein CD3 gamma chain [K06452]
- CD247 (106841549): T-cell surface glycoprotein CD3 zeta chain isoform X1 [K06453]
- CD4 (106847327): T-cell surface glycoprotein CD4 isoform X2 [K06454]
- 106827315: mamu class II histocompatibility antigen, DR alpha chain [K06752]
- 106830298: boLa class II histocompatibility antigen, DQB*0101 beta chain-like [K06752]
- 106830306: SLA class II histocompatibility antigen, DQ haplotype D alpha chain-like [K06752]
- 106830318: DLA class II histocompatibility antigen, DR-1 beta chain-like [K06752]
- 106833849: HLA class II histocompatibility antigen, DQ beta 2 chain-like isoform X1 [K06752]
- 106834610: HLA class II histocompatibility antigen, DM alpha chain isoform X1 [K06752]
- 106834611: HLA class II histocompatibility antigen, DM beta chain isoform X1 [K06752]
- 106834616: HLA class II histocompatibility antigen, DO beta chain-like isoform X1 [K06752]
- 106834617: DLA class II histocompatibility antigen, DR-1 beta chain [K06752]
- 106834618: DLA class II histocompatibility antigen, DR-1 beta chain isoform X1 [K06752]
- 106834623: LOW QUALITY PROTEIN: HLA class II histocompatibility antigen, DQ beta 2 chain [K06752]
- 106834624: HLA class II histocompatibility antigen, DQ alpha 2 chain-like isoform X4 [K06752]
- 106834625: HLA class II histocompatibility antigen, DQ alpha 2 chain-like [K06752]
- 106834638: HLA class II histocompatibility antigen, DO alpha chain [K06752]
- 123288219: DLA class II histocompatibility antigen, DR-1 beta chain-like [K06752]
- MTOR (106836676): serine/threonine-protein kinase mTOR isoform X3 [K07203; EC 2.7.11.1]
- IKBKB (106828957): inhibitor of nuclear factor kappa-B kinase subunit beta isoform X1 [K07209; EC 2.7.11.10]
- IKBKG (106828814): NF-kappa-B essential modulator isoform X1 [K07210]
- ZAP70 (106842544): tyrosine-protein kinase ZAP-70 isoform X1 [K07360; EC 2.7.10.2]
- LAT (106829097): linker for activation of T-cells family member 1 isoform X1 [K07362]
- HIF1A (106848533): LOW QUALITY PROTEIN: hypoxia-inducible factor 1-alpha [K08268]
- RUNX1 (106832821): runt-related transcription factor 1 isoform X4 [K08367]
- RXRA (106845341): retinoic acid receptor RXR-alpha isoform X2 [K08524]
- RXRB (106834605): retinoic acid receptor RXR-beta isoform X3 [K08525]
- RXRG (106831132): retinoic acid receptor RXR-gamma isoform X1 [K08526]
- RARA (106826262): retinoic acid receptor alpha isoform X3 [K08527]
- RORA (106837082): nuclear receptor ROR-alpha isoform X1 [K08532]
- RORC (106848355): nuclear receptor ROR-gamma isoform X1 [K08534]
- AHR (106824357): aryl hydrocarbon receptor [K09093]
- 106826243: LOW QUALITY PROTEIN: aryl hydrocarbon receptor-like [K09093]
- IRF4 (106823902): interferon regulatory factor 4 isoform X1 [K09445]
- 106833762: LOW QUALITY PROTEIN: interferon regulatory factor 4-like [K09445]
- FOXP3 (106826960): forkhead box protein P3 isoform X1 [K10163]
- TBX21 (106826460): T-box transcription factor TBX21 [K10166]
- 106833872: uncharacterized protein LOC106833872 [K10785]
- 106842561: uncharacterized protein LOC106842561 [K10785]
- JAK1 (106838751): tyrosine-protein kinase JAK1 isoform X1 [K11217; EC 2.7.10.2]
- JAK3 (106830858): tyrosine-protein kinase JAK3 [K11218; EC 2.7.10.2]
- TYK2 (106841512): non-receptor tyrosine-protein kinase TYK2 isoform X2 [K11219; EC 2.7.10.2]
- STAT1 (106828796): signal transducer and activator of transcription 1-alpha/beta [K11220]
- 106826425: signal transducer and activator of transcription 5A [K11223]
- STAT5B (106826362): LOW QUALITY PROTEIN: signal transducer and activator of transcription 5B [K11224]
- STAT6 (106832991): signal transducer and activator of transcription 6 isoform X1 [K11225]
- TGFB1 (106843812): transforming growth factor beta-1 proprotein isoform X1 [K13375]
- NFATC2 (106825560): nuclear factor of activated T-cells, cytoplasmic 2 isoform X1 [K17332]
- NFATC3 (106822461): LOW QUALITY PROTEIN: nuclear factor of activated T-cells, cytoplasmic 3 [K17333]
- GATA3 (106831226): trans-acting T-cell-specific transcription factor GATA-3 isoform X1 [K17895]
- PRKCQ (106831239): protein kinase C theta type isoform X1 [K18052; EC 2.7.11.13]
- IL27RA (106844320): interleukin 27 receptor alpha [K19598]
- IL27 (106845641): interleukin 27 subunit alpha [K22629]
- SMAD3 (106840608): mothers against decapentaplegic homolog 3 isoform X1 [K23605]
- EBI3 (106832370): interleukin 27 subunit beta [K24476]
